16S rRNA modification in Parvularcula bermudensis HTCC2503

Genome GCF_000152825.2 (Alphaproteobacteria); 11 of 16 orthologous groups present.

- RsmA, 16S rRNA A1518 and A1519 N6-dimethyltransferase RsmA/KsgA/DIM1 (COG0030; EC 2.1.1.182): PB2503_RS01875 (WP_202944395.1, 270 aa)
- RsmB, 16S rRNA C967 or C1407 C5-methylase, RsmB/RsmF family (COG0144; EC 2.1.1.176): PB2503_RS05085 (WP_049781988.1, 449 aa), PB2503_RS10400 (WP_013301215.1, 429 aa)
- RsmD, 16S rRNA G966 N2-methylase RsmD (COG0742; EC 2.1.1.171): PB2503_RS07265 (WP_013300588.1, 189 aa)
- RsmE, 16S rRNA U1498 N3-methylase RsmE (COG1385; EC 2.1.1.193): PB2503_RS10595 (WP_202944374.1, 263 aa)
- RsmG, 16S rRNA G527 N7-methylase RsmG (COG0357; EC 2.1.1.170): PB2503_RS03970 (WP_013299936.1, 215 aa)
- RmsH, 16S rRNA C1402 N4-methylase RsmH (COG0275; EC 2.1.1.199): PB2503_RS09135 (WP_013300963.1, 331 aa)
- RsmI, 16S rRNA C1402 (ribose-2'-O) methylase RsmI (COG0313; EC 2.1.1.198): PB2503_RS02475 (WP_013299639.1, 292 aa)
- RimM, 16S rRNA maturation factor RimM (COG0806): PB2503_RS04035 (WP_013299949.1, 187 aa)
- RsuA, 16S rRNA U516 or 23S rRNA U2605 pseudouridylate synthase RsuA (COG1187; EC 5.4.99.19): PB2503_RS07260 (WP_148235225.1, 249 aa)
- YbeY, 16S rRNA maturation RNase YbeY (COG0319): PB2503_RS03780 (WP_013299899.1, 158 aa)
- RlmE, 16S rRNA U1369 methylase RlmE/FtsJ (COG0293): PB2503_RS10385 (WP_202944371.1, 286 aa)
Not found in this genome: RsmC (COG2813), IMP4 (COG2136), Nop10 (COG2260), Tsr3 (COG2042), GAR1 (COG3277)
